Organism: Zea mays
Source: CornCyc table of 20230103 (computationally predicted pathway/genome database)

Steps:
1. acetyl-CoA + a [carboxyl-carrier protein dimer]-N6-carboxybiotinyl-L-lysine => malonyl-CoA + a [biotin carboxyl-carrier-protein dimer]-N6-biotinyl-L-lysine (EC 2.1.3.15)
   no enzyme is linked to this step in the database
2. malonyl-CoA + a soluble [acyl-carrier protein] => coenzyme A + a malonyl-[acp] (EC 2.3.1.39)
   enzyme: [acyl-carrier-protein] S-malonyltransferase, encoded by Zm00001eb013760, Zm00001eb396720
3. acetyl-CoA + a malonyl-[acp] + H+ => an acetoacetyl-[acp] + coenzyme A + CO2 (EC 2.3.1.180)
   enzyme: β-ketoacyl-ACP synthase, encoded by Zm00001eb068760, Zm00001eb086810, Zm00001eb388640, Zm00001eb431950

Genes (6): Zm00001eb013760, Zm00001eb396720, Zm00001eb068760, Zm00001eb086810, Zm00001eb388640, Zm00001eb431950

The pathway described above is: fatty acid biosynthesis initiation (type II)

Identifier: PWY-4381
Synonyms: de novo fatty acid biosynthesis, initial reactions; fatty acid biosynthesis initiation (bacteria and plants)
Pathway class: Fatty Acid Biosynthesis Initiation
Part of: superpathway of fatty acid biosynthesis II (plant)
Linked pathways: an acetoacetyl-[acp] -> palmitate biosynthesis II (type II fatty acid synthase) -> fatty acid elongation -- saturated; acetyl-CoA -> pyruvate decarboxylation to acetyl CoA I
Evidence in the reference record: experimental

Summary (from the reference record of this pathway):
Plant fatty acids are synthesized mainly in leaf mesophyll cells, seeds, and oil-accumulating fruits. The process occurs mainly in plastids, although mitochondria are also capable of synthesizing fatty acids [PMID 14660674]. The initial condensation of an acetyl group and a malonyl group to give rise to acetoacetyl-ACP is carried out by the condensing enzyme β-ketoacyl-[acp] synthase III. This plant enzyme specifically uses a malonyl-[acp] and acetyl-CoA. There is no evidence for the existence of a other enzymes capable of using acetyl-ACP, as seen in bacteria (see superpathway of fatty acid biosynthesis initiation) [PMID 12624762]. acetyl-CoA carboxylase complex is the controlling point for the flux of carbon into lipids. It is a biotin-containing multi-enzyme complex with two activities, biotin carboxylase and carboxyl transferase, catalyzing two half reactions condensing HCO3- with acetyl-CoA to yield malonyl-CoA: 1) a [biotin carboxyl-carrier-protein dimer]-N6-biotinyl-L-lysine + hydrogen carbonate + ATP => phosphate + a [carboxyl-carrier protein dimer]-N6-carboxybiotinyl-L-lysine + ADP + H+ (biotin carboxylase) 2) acetyl-CoA + a [carboxyl-carrier protein dimer]-N6-carboxybiotinyl-L-lysine => malonyl-CoA + a [biotin carboxyl-carrier-protein dimer]-N6-biotinyl-L-lysine (carboxyl transferase) Plants generally have two isoforms of acetyl-CoA carboxylase, the heteromeric form and the homomeric form. The heteromeric form (seen here) is plastid-localized and is involved in fatty acid biosynthesis. The homomeric form is cytosolic and is involved in very-long-chain fatty acid biosynthesis and synthesis of flavonoids.
